Pathway: Starch and sucrose metabolism - Desulfuromonas versatilis
KEGG pathway dve00500
Organism: Desulfuromonas versatilis (Prokaryotes > Bacteria > Thermodesulfobacteriota > Desulfuromonas)
Projected from a reference pathway through KEGG orthologs, so not all of it need apply to this organism.
Class: Metabolism > Carbohydrate metabolism

Glycogen degradation, glycogen => glucose-6P (module M00855, partly present)
Step 1: Starch => D-Glucose 1-phosphate. Starch + Orthophosphate <=> Amylose + D-Glucose 1-phosphate (R02111, EC 2.4.1.1). Catalysed by glycogen phosphorylase: glgP (DESUT3_39110), DESUT3_21610; 4-alpha-glucanotransferase: malQ (DESUT3_31060).
Step 2: D-Glucose 1-phosphate <=> D-Glucose 6-phosphate (R08639, EC 5.4.2.2). Catalysed by phosphoglucomutase: pgm (DESUT3_12970).

Further reactions
* D-Glucose => D-Glucose 6-phosphate. ATP + D-Glucose <=> ADP + D-Glucose 6-phosphate (R00299, EC 2.7.1.2). Catalysed by glucokinase: DESUT3_18720.
* D-Glucose + ADP-glucose => alpha,alpha-Trehalose. ADP-glucose + D-Glucose <=> alpha,alpha-Trehalose + ADP (R08946, EC 2.4.1.245). Catalysed by trehalose synthase: DESUT3_01350.
* D-Glucose + UDP-glucose => alpha,alpha-Trehalose. UDP-glucose + D-Glucose <=> alpha,alpha-Trehalose + UDP (R11306, EC 2.4.1.245). Catalysed by trehalose synthase: DESUT3_01350.
* alpha,alpha-Trehalose => D-Glucose + beta-D-Glucose 1-phosphate. alpha,alpha-Trehalose + Orthophosphate <=> D-Glucose + beta-D-Glucose 1-phosphate (R02727, EC 2.4.1.64). Catalysed by alpha,alpha-trehalose phosphorylase: DESUT3_39730.
* D-Glucose 6-phosphate <=> D-Fructose 6-phosphate (R00771, EC 5.3.1.9). Catalysed by glucose-6-phosphate isomerase: pgi (DESUT3_09330).
* UDP-glucose + D-Glucose 6-phosphate => alpha,alpha'-Trehalose 6-phosphate. UDP-glucose + alpha-D-Glucose 6-phosphate <=> UDP + alpha,alpha'-Trehalose 6-phosphate (R02737, EC 2.4.1.15). Catalysed by trehalose 6-phosphate synthase: DESUT3_01340.
* alpha,alpha'-Trehalose 6-phosphate => alpha,alpha-Trehalose. alpha,alpha'-Trehalose 6-phosphate + H2O <=> alpha,alpha-Trehalose + Orthophosphate (R02778, EC 3.1.3.12). Catalysed by trehalose 6-phosphate phosphatase: DESUT3_13490.
* Maltose => D-Glucose + Amylose. Amylose + n D-Glucose <=> n Maltose (R05196, EC 2.4.1.25). Catalysed by 4-alpha-glucanotransferase: malQ.
